L-methionine biosynthesis via de novo pathway in Gluconacetobacter azotocaptans

Class: Amino-acid biosynthesis. Proteins placed by automatic annotation (unreviewed entries).

Sub-pathway: L-homocysteine from O-succinyl-L-homoserine
Step 1 of 1. Genes: metZ (HLH34_09285, A0A7W4JSK9)
  O-succinyl-L-homoserine + hydrogen sulfide = L-homocysteine + succinate [RHEA:27826]

Sub-pathway: L-homoserine from L-aspartate
Step 1 of 3: aspartate kinase (EC 2.7.2.4). Genes: HLH34_13170 (A0A7W4JTZ4)
  L-aspartate + ATP = 4-phospho-L-aspartate + ADP [RHEA:23776]
Step 2 of 3: aspartate-semialdehyde dehydrogenase (EC 1.2.1.11). Genes: asd (HLH34_14120, A0A7W4PFZ8)
  L-aspartate 4-semialdehyde + phosphate + NADP(+) = 4-phospho-L-aspartate + NADPH + H(+) [RHEA:24284]

Sub-pathway: L-methionine from L-homocysteine (MetH route)
Step 1 of 1: methionine synthase (EC 2.1.1.13). Genes: metH (HLH34_18525, A0A7W4JW85)
  (6S)-5-methyl-5,6,7,8-tetrahydrofolate + L-homocysteine = (6S)-5,6,7,8-tetrahydrofolate + L-methionine [RHEA:11172]

Sub-pathway: O-acetyl-L-homoserine from L-homoserine
Step 1 of 1: homoserine O-acetyltransferase (EC 2.3.1.31). Genes: metXA (HLH34_11690, A0A7W4JTL6)
  L-homoserine + acetyl-CoA = O-acetyl-L-homoserine + CoA [RHEA:13701]

Not placed at a step:
Other members. Genes: HLH34_15900 (A0A7W4JV76)
